Gut microbiome atlas model msp_0841: Pyrimidine metabolism
Organism: unclassified Oscillibacter (metagenomic species pangenome msp_0841)
45 reactions.
The model file names no subsystems; reactions are grouped by the subsystem or pathway that their identifiers have in BiGG, VMH, KEGG or MetaCyc, so a group may be only a fragment of its pathway.

1. Cytidine-5'-monophosphate phosphoribo(deoxyribo)hydrolase (rxn00362), EC 3.2.2.10
   H2O + CMP ⇌ ribose-5-phosphate + Cytosine  (cytosol)

2. Uracil hydro-lyase (adding D-ribose 5-phosphate) (rxn00776), EC 4.2.1.70
   Uracil + ribose-5-phosphate → H2O + Pseudouridine 5'-phosphate  (cytosol)

3. Cytidine-5'-monophosphate phosphohydrolase (rxn00363), EC 3.1.3.5, 3.1.3.5
   H2O + CMP → Phosphate + H+ + Cytidine  (cytosol)

4. ATP:cytidine 5'-phosphotransferase (rxn00365), EC 2.7.1.48
   ATP + Cytidine → ADP + CMP  (cytosol)

5. UTP:cytidine 5'-phosphotransferase (rxn00368), EC 2.7.1.48
   UTP + Cytidine → UDP + CMP  (cytosol)

6. GTP:cytidine 5'-phosphotransferase (rxn00369), EC 2.7.1.48
   GTP + Cytidine → GDP + CMP  (cytosol)

7. ITP:cytidine 5'-phosphotransferase (rxn00707), EC 2.7.1.48
   ITP + Cytidine → CMP + IDP  (cytosol)

8. Cytidine aminohydrolase (rxn01368), EC 3.5.4.5
   H2O + H+ + Cytidine → NH3 + Uridine  (cytosol)

9. ATP:uridine 5'-phosphotransferase (rxn00709), EC 2.7.1.48
   ATP + Uridine → ADP + UMP  (cytosol)

10. ATP:nucleoside-phosphate phosphotransferase (rxn00119), EC 2.7.4.4, 2.7.4.14, 2.7.4.22, 2.7.4.-
   ATP + UMP ⇌ ADP + UDP  (cytosol)

11. Uridine 5'-monophosphate phosphohydrolase (rxn00708), EC 3.1.3.5, 3.1.3.5
   H2O + UMP → Phosphate + H+ + Uridine  (cytosol)

12. UTP:uridine 5'-phosphotransferase (rxn00712), EC 2.7.1.48
   UTP + Uridine → UDP + UMP  (cytosol)

13. Orotidine-5'-phosphate carboxy-lyase (rxn00710), EC 4.1.1.23
   H+ + Orotidylic acid ⇌ CO2 + UMP  (cytosol)

14. GTP:uridine 5'-phosphotransferase (rxn00713), EC 2.7.1.48
   GTP + Uridine → GDP + UMP  (cytosol)

15. ITP:uridine 5'-phosphotransferase (rxn00715), EC 2.7.1.48
   ITP + Uridine → IDP + UMP  (cytosol)

16. Uridine:orthophosphate ribosyltransferase (rxn01366), EC 2.4.2.2, 2.4.2.3
   Phosphate + H+ + Uridine ⇌ Uracil + Ribose 1-phosphate  (cytosol)

17. UMP:pyrophosphate phosphoribosyltransferase (rxn00711), EC 2.4.2.9
   Uracil + PRPP → PPi + UMP  (cytosol)

18. deoxyuridine:orthophosphate 2-deoxy-D-ribosyltransferase (rxn01799), EC 2.4.2.1, 2.4.2.4, 2.4.2.23, 2.4.2.2
   Phosphate + H+ + Deoxyuridine ⇌ Uracil + deoxyribose-1-phosphate  (cytosol)

19. dGTP:uridine 5'-phosphotransferase (rxn01370), EC 2.7.1.48
   dGTP + Uridine → UMP + dGDP  (cytosol)

20. dUTP:uridine 5'-phosphotransferase (rxn01679), EC 2.7.1.48
   Uridine + dUTP → UMP + dUDP  (cytosol)

21. ATP:dTMP phosphotransferase (rxn01517), EC 2.7.4.4, 2.7.4.9
   ATP + dUMP ⇌ ADP + dUDP  (cytosol)

22. dGTP:cytidine 5'-phosphotransferase (rxn01510), EC 2.7.1.48
   dGTP + Cytidine → CMP + dGDP  (cytosol)

23. dUTP:cytidine 5'-phosphotransferase (rxn01706), EC 2.7.1.48
   dUTP + Cytidine → CMP + dUDP  (cytosol)

24. ATP:CMP phosphotransferase (rxn00364), EC 2.7.4.14
   ATP + CMP ⇌ ADP + CDP  (cytosol)

25. UTP:ammonia ligase(ADP-forming) (rxn00410), EC 6.3.4.2
   ATP + NH3 + UTP ⇌ ADP + Phosphate + CTP + 2 H+  (cytosol)

26. UTP:ammonia ligase(ADP-forming) (rxn00412), EC 6.3.4.2
   H2O + ATP + L-Glutamine + UTP → ADP + Phosphate + L-Glutamate + CTP + 2 H+  (cytosol)

27. Carbamoyl-phosphate:L-aspartate carbamoyltransferase (rxn01018), EC 2.1.3.2
   L-Aspartate + Carbamoylphosphate → Phosphate + 2 H+ + N-Carbamoyl-L-aspartate  (cytosol)

28. (S)-Dihydroorotate amidohydrolase (rxn01465), EC 3.5.2.3
   H2O + S-Dihydroorotate ⇌ H+ + N-Carbamoyl-L-aspartate  (cytosol)

29. (S)-Dihydroorotate:(acceptor) oxidoreductase (rxn01361), EC 1.3.1.14, 1.3.99.11, 1.3.3.2
   NADH + H+ + Orotate → NAD + S-Dihydroorotate  (cytosol)

30. Orotidine-5'-phosphate:pyrophosphate phosphoribosyltransferase (rxn01362), EC 2.4.2.10
   PRPP + Orotate → PPi + Orotidylic acid  (cytosol)

31. ATP:dTMP phosphotransferase (rxn01513), EC 2.7.4.12, 2.7.4.9
   ATP + dTMP ⇌ ADP + dTDP  (cytosol)

32. 5,6-Dihydrouracil amidohydrolase (rxn01626), EC 3.5.2.2
   H2O + Hydrouracil → H+ + 3-Ureidopropanoate  (cytosol)

33. N-Carbamoyl-beta-alanine amidohydrolase (rxn00654), EC 3.5.1.6
   H2O + 2 H+ + 3-Ureidopropanoate → CO2 + NH3 + beta-Alanine  (cytosol)

34. Deoxycytidine aminohydrolase (rxn01800), EC 3.5.4.14, 3.5.4.5
   H2O + H+ + Deoxycytidine → NH3 + Deoxyuridine  (cytosol)

35. ATP:deoxyuridine 5'-phosphotransferase (rxn01518), EC 2.7.1.21
   ATP + Deoxyuridine → ADP + dUMP  (cytosol)

36. 5'-nucleotidase (dUMP) (rxn01521), EC 3.1.3.5, 3.1.3.5
   H2O + dUMP → Phosphate + H+ + Deoxyuridine  (cytosol)

37. 5,6-Dihydrothymine amidohydrolase (rxn02190), EC 3.5.2.2
   H2O + Dihydrothymine → H+ + 3-Ureidoisobutyrate  (cytosol)

38. 3-Ureidoisobutyrate amidohydrolase (rxn03188), EC 3.5.1.6
   H2O + 2 H+ + 3-Ureidoisobutyrate → CO2 + NH3 + 3-Aminoisobutanoate  (cytosol)

39. ATP:pseudouridine 5'-phosphotransferase (rxn02375), EC 2.7.1.83
   ATP + Pseudouridine → ADP + Pseudouridine 5'-phosphate  (cytosol)

40. 2',3'-Cyclic UMP 3'-nucleotidohydrolase (rxn02522), EC 3.1.4.16
   H2O + 2',3'-Cyclic UMP → 3'-UMP  (cytosol)

41. Uridine 3'-monophosphate phosphohydrolase (rxn01367), EC 3.1.3.6
   H2O + 3'-UMP → Phosphate + H+ + Uridine  (cytosol)

42. 2',3'-Cyclic CMP 3'-nucleotidohydrolase (rxn02762), EC 3.1.4.16
   H2O + 2',3'-Cyclic CMP → 3'-CMP  (cytosol)

43. Cytidine 3'-phosphate phosphohydrolase (rxn01704), EC 3.1.3.6
   H2O + 3'-CMP → Phosphate + H+ + Cytidine  (cytosol)

44. Ribonucleotide reductase: UTP (rxn05236), EC 1.17.4.2
   UTP + trdrd → H2O + dUTP + trdox  (cytosol)

45. dUTP nucleotidohydrolase (rxn01519), EC 3.6.1.19, 3.6.1.23
   H2O + dUTP → PPi + dUMP  (cytosol)